Organism: Rhodopseudomonas rhenobacensis. Proteins placed by automatic annotation (unreviewed entries).

Member: glucosamine-1-phosphate N-acetyltransferase (EC 2.3.1.157); UDP-N-acetylglucosamine diphosphorylase (EC 2.7.7.23). Genes: glmU (HNR60_000385, A0A7W8DXC8)
  alpha-D-glucosamine 1-phosphate + acetyl-CoA = N-acetyl-alpha-D-glucosamine 1-phosphate + CoA + H(+) [RHEA:13725]
  N-acetyl-alpha-D-glucosamine 1-phosphate + UTP + H(+) = UDP-N-acetyl-alpha-D-glucosamine + diphosphate [RHEA:13509]
Member: UDP-3-O-(3-hydroxymyristoyl)glucosamine N-acyltransferase (EC 2.3.1.191). Genes: lpxD (HNR60_001063, A0A7W7Z1S7), lpxD (HNR60_001082, A0A7W8DY18)
  a UDP-3-O-[(3R)-3-hydroxyacyl]-alpha-D-glucosamine + a (3R)-hydroxyacyl-[ACP] = a UDP-2-N,3-O-bis[(3R)-3-hydroxyacyl]-alpha-D-glucosamine + holo-[ACP] + H(+) [RHEA:53836]
Member: lipid-A-disaccharide synthase (EC 2.4.1.182). Genes: lpxB (HNR60_001078, A0A7W7Z1U0)
  a lipid X + a UDP-2-N,3-O-bis[(3R)-3-hydroxyacyl]-alpha-D-glucosamine = a lipid A disaccharide + UDP + H(+) [RHEA:67828]

Pathway: LPS lipid A biosynthesis (bacterial outer membrane biogenesis) in Rhodopseudomonas rhenobacensis.
